Dopamine biosynthesis in Prunella fulvescens

Class: Catecholamine biosynthesis. Proteins placed by automatic annotation (unreviewed entries).

Other members. Genes: Th_1 (PRUFUL_R00091, A0A7L3AAP7)
